One subsystem of Gut microbiome atlas model msp_0435, a genome-scale metabolic model of unclassified Oscillibacter (metagenomic species pangenome msp_0435): 5 reactions.
The model file names no subsystems; reactions are grouped by the subsystem or pathway that their identifiers have in BiGG, VMH, KEGG or MetaCyc, so a group may be only a fragment of its pathway.

reaction | equation | compartment | EC | gene rule | PMID
N-Formylanthranilate amidohydrolase | H2O + Formylanthranilate <-> Formate + H+ + Anthranilate | cytosol | 3.5.1.9 | - | -
N-Formyl-L-kynurenine amidohydrolase | H2O + N-Formylkynurenine <-> Formate + H+ + L-Kynurenine | cytosol | 3.5.1.9 | - | -
Aryl-formylamine amidohydrolase | H2O + 5-Hydroxy-N-formylkynurenine <-> Formate + H+ + 5-Hydroxykynurenine | cytosol | 3.5.1.9 | - | -
3-Indoleacetonitrile aminohydrolase | 2 H2O + 3-Indoleacetonitrile <-> NH3 + Indoleacetate | cytosol | 3.5.5.1 | - | -
Indole-3-acetamide amidohydrolase | H2O + Indole-3-acetamide -> NH3 + Indoleacetate | cytosol | 3.5.1.4 | - | -

Subsystem: Tryptophan metabolism